Pathway: Taste transduction - Sorex araneus (European shrew)
KEGG pathway sara04742
Organism: Sorex araneus (European shrew) (Eukaryotes > Animals > Mammals > Eulipotyphla)
Projected from a reference pathway through KEGG orthologs, so not all of it need apply to this organism.
Class: Organismal Systems > Sensory system

Interactions and regulation (reference wiring, genes placed by orthology)
* Saccharin sodium anhydrous/Acesulfame potassium (NF)/Cyclamate activates the complex of TAS1R3 + TAS1R2.
* The complex of TAS1R3 + TAS1R2 activates GNAT3/GNB3/GNG13.
* GNAT3/GNB3/GNG13 activates PLCB4 group (PLCB4, PLCB1, PLCB2, PLCB3) and PDE1B/PDE1A/PDE1C.
* PLCB4 group activates D-myo-Inositol 1,4,5-trisphosphate.
* D-myo-Inositol 1,4,5-trisphosphate activates ITPR3.
* Sucrose/D-Fructose/D-Glucose activates the complex of TAS1R3 + TAS1R2.
* D-Phenylalanine/D-Alanine/D-Serine activates the complex of TAS1R3 + TAS1R2.
* ADCY4/ADCY6/ADCY8 activates 3',5'-Cyclic AMP.
* 3',5'-Cyclic AMP activates PRKACB group (PRKACB, PRKACA, 101546696 [PKA], 101554719 [PKA]).
* TAS1R2 binds TAS1R3.
* Calcium cation activates TRPM5.
* GMP activates GRM1/GRM4 and TAS1R3.
* TAS1R3 activates GNAT3/GNB3/GNG13.
* IMP activates GRM1/GRM4 and TAS1R3.
* L-Glutamate activates GRM1/GRM4 and TAS1R3.
* Acetylcholine activates CHRM3.
* ATP activates P2RX2, P2RX3, P2RY1 and P2RY4.
* Hydrochloric acid activates PKD2L1.
* Citrate activates PKD2L1.
* (S)-Malate activates PKD2L1.
* 4-Aminobutanoate activates GABBR1/GABBR2 and GABRA5 group (GABRA5, GABRA3, GABRA1, GABRA6, GABRA4, GABRA2).
* Serotonin activates HTR1E group (HTR1E, HTR1D, HTR1F, HTR1B, HTR1A).

Genes
* ENTPD2 (101559419): adenosinetriphosphatase [K01509; EC 3.6.1.-]
* CHRM3 (101558918): muscarinic acetylcholine receptor M3 [K04131]
* HTR1E (101540721): 5-hydroxytryptamine receptor 1 [K04153]
* HTR1D (101542655): 5-hydroxytryptamine receptor 1 [K04153]
* HTR1F (101546008): 5-hydroxytryptamine receptor 1 [K04153]
* HTR1B (101554574): 5-hydroxytryptamine receptor 1 [K04153]
* HTR1A (101559228): 5-hydroxytryptamine receptor 1 [K04153]
* P2RY1 (101557226): P2Y purinoceptor 1 [K04270]
* P2RY4 (101536871): P2Y purinoceptor 4 [K04271]
* CACNA1A (101538128): voltage-dependent P/Q-type calcium channel subunit alpha-1A [K04344]
* PRKACB (101539926): cAMP-dependent protein kinase catalytic subunit beta isoform X1 [K04345; EC 2.7.11.11]
* 101546696: protein kinase A [K04345; EC 2.7.11.11]
* 101554719: protein kinase A [K04345; EC 2.7.11.11]
* PRKACA (101555578): cAMP-dependent protein kinase catalytic subunit alpha isoform X1 [K04345; EC 2.7.11.11]
* GNG13 (101548469): guanine nucleotide-binding protein G(I)/G(S)/G(O) subunit gamma-13 [K04547]
* GRM1 (101542044): metabotropic glutamate receptor 1 isoform X1 [K04603]
* GRM4 (101537408): metabotropic glutamate receptor 4 isoform X1 [K04607]
* GABBR1 (101547812): gamma-aminobutyric acid type B receptor [K04615]
* GABBR2 (101557747): gamma-aminobutyric acid type B receptor [K04615]
* TAS1R2 (101556862): taste receptor type 1 member 2 [K04625]
* TAS1R3 (101553151): taste receptor type 1 member 3 [K04626]
* SCNN1A (101541524): amiloride-sensitive sodium channel subunit alpha [K04824]
* SCNN1B (101552078): amiloride-sensitive sodium channel subunit beta [K04825]
* SCNN1G (101551813): amiloride-sensitive sodium channel subunit gamma [K04827]
* ASIC2 (101544951): acid-sensing ion channel 2 [K04828]
* SCN2A (101548274): voltage-gated sodium channel type II alpha [K04834]
* SCN3A (101546937): voltage-gated sodium channel type III alpha [K04836]
* SCN9A (101539034): voltage-gated sodium channel type IX alpha [K04841]
* CACNA1C (101557862): voltage-dependent L-type calcium channel subunit alpha-1C isoform X3 [K04850]
* KCNK5 (101548265): potassium channel subfamily K member 5 [K04916]
* HCN4 (101547164): hyperpolarization activated cyclic nucleotide-gated potassium channel 4 [K04957]
* ITPR3 (101555935): inositol 1,4,5-trisphosphate receptor type 3 [K04960]
* TRPM5 (101540017): transient receptor potential cation channel subfamily M member 5 [K04980]
* PKD2L1 (101538125): polycystin 2L1 [K04990]
* GABRA5 (101537058): gamma-aminobutyric acid receptor subunit alpha [K05175]
* GABRA3 (101544597): gamma-aminobutyric acid receptor subunit alpha [K05175]
* GABRA1 (101545495): gamma-aminobutyric acid receptor subunit alpha [K05175]
* GABRA6 (101545760): gamma-aminobutyric acid receptor subunit alpha [K05175]
* GABRA4 (101551656): gamma-aminobutyric acid receptor subunit alpha [K05175]
* GABRA2 (101551919): gamma-aminobutyric acid receptor subunit alpha [K05175]
* P2RX2 (101549648): P2X purinoceptor 2 [K05216]
* P2RX3 (101542363): P2X purinoceptor 3 [K05217]
* PLCB4 (101546811): 1-phosphatidylinositol 4,5-bisphosphate phosphodiesterase beta-4 isoform X1 [K05858; EC 3.1.4.11]
* PLCB1 (101547690): 1-phosphatidylinositol 4,5-bisphosphate phosphodiesterase beta-1 isoform X1 [K05858; EC 3.1.4.11]
* PLCB2 (101551223): 1-phosphatidylinositol 4,5-bisphosphate phosphodiesterase beta-2 [K05858; EC 3.1.4.11]
* PLCB3 (101559179): 1-phosphatidylinositol 4,5-bisphosphate phosphodiesterase beta-3 [K05858; EC 3.1.4.11]
* GNB3 (101547419): guanine nucleotide-binding protein G(I)/G(S)/G(T) subunit beta-3 [K07825]
* ADCY4 (101539776): adenylate cyclase type 4 [K08044; EC 4.6.1.1]
* ADCY6 (101549131): adenylate cyclase type 6 [K08046; EC 4.6.1.1]
* ADCY8 (101550559): adenylate cyclase type 8 isoform X1 [K08048; EC 4.6.1.1]
* 101552289: taste receptor type 2 member 46-like [K08474]
* 101552817: LOW QUALITY PROTEIN: taste receptor type 2 member 10 [K08474]
* 101553350: taste receptor type 2 member 7-like [K08474]
* PDE1B (101537252): calcium/calmodulin-dependent 3',5'-cyclic nucleotide phosphodiesterase 1B [K13755; EC 3.1.4.17]
* PDE1A (101548180): calcium/calmodulin-dependent 3',5'-cyclic nucleotide phosphodiesterase 1A isoform X1 [K13755; EC 3.1.4.17]
* PDE1C (101559221): calcium/calmodulin-dependent 3',5'-cyclic nucleotide phosphodiesterase 1C isoform X1 [K13755; EC 3.1.4.17]
* GNAT3 (101546168): guanine nucleotide-binding protein G(t) subunit alpha-3 [K19729]
